# Carbohydrate metabolism > starch metabolism > degradation > dephosphorylation

Organism: Physcomitrium patens
Source: MapMan bin assignment (PLAZA 5.0)

Carbohydrate metabolism > starch metabolism > degradation > dephosphorylation > phosphoglucan phosphatase (SEX4) (2):
LOC112283485, LOC112293699

Carbohydrate metabolism > starch metabolism > degradation > dephosphorylation > alpha-amylase-binding scaffold protein (LSF1) (1):
LOC112293800

Identifier: 3.2.3.2
Parent bin: Carbohydrate metabolism > starch metabolism > degradation
Child terms with annotated genes: Carbohydrate metabolism > starch metabolism > degradation > dephosphorylation > phosphoglucan phosphatase (SEX4) (2); Carbohydrate metabolism > starch metabolism > degradation > dephosphorylation > alpha-amylase-binding scaffold protein (LSF1) (1)
